Cyanoamino acid metabolism - Acinetobacter defluvii
KEGG pathway adv00460
Organism: Acinetobacter defluvii (Prokaryotes > Bacteria > other Gammaproteobacteria > Acinetobacter)
The steps and any description are KEGG's general ones. This genome's genes are matched to them by orthology.
Class: Metabolism > Metabolism of other amino acids

[Reactions]
- L-Asparagine => L-Aspartate. L-Asparagine + H2O <=> L-Aspartate + Ammonia (R00485, EC 3.5.1.1). Catalysed by L-asparaginase: DJ533_16745.
- Glycine <=> L-Serine. 5,10-Methylenetetrahydrofolate + Glycine + H2O <=> Tetrahydrofolate + L-Serine (R00945, EC 2.1.2.1). Catalysed by glycine hydroxymethyltransferase: DJ533_13355.
